Organism: Dacryopinax primogenitus. Proteins placed by automatic annotation (unreviewed entries).

Member: lycopene beta-cyclase (EC 5.5.1.19); 15-cis-phytoene synthase (EC 2.5.1.32). Genes: DACRYDRAFT_23883 (M5G698)
  all-trans-lycopene = gamma-carotene [RHEA:32219]
  gamma-carotene = all-trans-beta-carotene [RHEA:32239]
  2 (2E,6E,10E)-geranylgeranyl diphosphate = 15-cis-phytoene + 2 diphosphate [RHEA:34475]

Pathway: beta-carotene biosynthesis (carotenoid biosynthesis) in Dacryopinax primogenitus.
